Organism: Algoriella xinjiangensis. Proteins placed by automatic annotation (unreviewed entries).

Member: apolipoprotein N-acyltransferase (EC 2.3.1.269). Genes: lnt (SAMN05421738_105218, A0A1I4VN28)
  N-terminal S-1,2-diacyl-sn-glyceryl-L-cysteinyl-[lipoprotein] + a glycerophospholipid = N-acyl-S-1,2-diacyl-sn-glyceryl-L-cysteinyl-[lipoprotein] + a 2-acyl-sn-glycero-3-phospholipid + H(+) [RHEA:48228]

Pathway: lipoprotein biosynthesis (N-acyl transfer) (protein modification) in Algoriella xinjiangensis.
